Organism: Seriola lalandi dorsalis. Proteins placed by automatic annotation (unreviewed entries).

Sub-pathway: protoheme from protoporphyrin-IX
Step 1 of 1: protoporphyrin ferrochelatase (EC 4.98.1.1). Genes: ENSSLDG00000022176.1 (A0A3B4YGG0)
  heme b + 2 H(+) = protoporphyrin IX + Fe(2+) [RHEA:22584]

Pathway: protoheme biosynthesis (porphyrin-containing compound metabolism) in Seriola lalandi dorsalis.
